One subsystem of EMBL GEMs Meiothermus chliarophilus DSM 9957, a genome-scale metabolic model of Meiothermus chliarophilus DSM 9957: 12 reactions and 8 genes.
The model file names no subsystems; reactions are grouped by the subsystem or pathway that their identifiers have in BiGG, VMH, KEGG or MetaCyc, so a group may be only a fragment of its pathway.

1. Arginase, EC 3.5.3.1
   L-Arginine + H2O -> Urea + L Ornithine  (cytosol)
   Genes: WP_027893818.1

2. Ornithine carbamoyltransferase, EC 2.1.3.3
   Carbamoyl phosphate + L Ornithine <-> L-Citrulline + H+ + Phosphate  (cytosol)
   Genes: WP_027893577.1

3. Ornithine transaminase, EC 2.6.1.13
   2-Oxoglutarate + L Ornithine -> L-Glutamate + L-Glutamate 5-semialdehyde  (cytosol)
   Genes: WP_027891035.1

4. Histidinol phosphate transaminase, EC 2.6.1.9
   L-Glutamate + 3-(Imidazol-4-yl)-2-oxopropyl phosphate -> 2-Oxoglutarate + H+ + L-Histidinol phosphate  (cytosol)
   Genes: WP_027891902.1

5. Ornithine transacetylase, EC 2.3.1.35
   N2-Acetyl-L-ornithine + L-Glutamate <-> N-Acetyl-L-glutamate + L Ornithine  (cytosol)
   Genes: WP_027893574.1

6. Formimidoylglutamase, EC 3.5.3.8
   H2O + N-Formimidoyl-L-glutamate -> L-Glutamate + Formamide  (cytosol)

7. Methylmalonate semialdehyde dehydrogenase  acylating
   CoA + NAD+ + S Methylmalonate semialdehyde -> CO2 + NADH + Propanoyl-CoA  (cytosol)

8. Phosphoribosyl AMP cyclohydrolase, EC 3.5.4.19
   H+ + H2O + 1-(5-Phosphoribosyl)-AMP -> 1-(5-Phosphoribosyl)-5-[(5-phosphoribosylamino)methylideneamino]imidazole-4-carboxamide  (cytosol)
   Genes: WP_027892818.1

9. O succinylhomoserine lyase  methanethiol, EC 4.2.99.9
   O-Succinyl-L-homoserine + Methanethiol -> H+ + L-Methionine + Succinate  (cytosol)

10. L methionine S oxide reductase  H2O2
   Hydrogen peroxide + L-Methionine -> H2O + L Methionine S oxide  (cytosol)
   Genes: WP_027891360.1

11. L methionine S oxide reductase  trdrd, EC 1.8.4.13, 1.8.4.14
   Reduced thioredoxin + L Methionine S oxide -> H2O + L-Methionine + Oxidized thioredoxin  (cytosol)
   Genes: WP_027891360.1

12. Tryptophanase  L cysteine, EC 4.4.1.1, 4.4.1.28, 4.4.1.8
   L-Cysteine + H2O -> H+ + Hydrogen sulfide + Ammonium + Pyruvate  (cytosol)
   Genes: WP_027893848.1

Genes: WP_027893818.1, WP_027891902.1, WP_027891360.1, WP_027893577.1, WP_027891035.1, WP_027893574.1, WP_027892818.1, WP_027893848.1

Subsystem: Amino acids and related molecules